Solute transport > carrier-mediated transport > ZIP family > metal cation transporter (ZIP13)
Allium sativum, MapMan bin assignment (PLAZA 5.0)

Identifier: 24.2.11.2
Parent bin: Solute transport > carrier-mediated transport > ZIP family

Genes assigned to this bin (1):
- Asa7G07357
